# Bacterial secretion system - Mangrovibacter phragmitis
KEGG pathway mphg03070
Organism: Mangrovibacter phragmitis (Prokaryotes > Bacteria > Enterobacteria > Mangrovibacter)
Projected from a reference pathway through KEGG orthologs, so not all of it need apply to this organism.
Class: Environmental Information Processing > Membrane transport

[Genes]
- tolC (MPHASIOC01_003511): (GenBank) outer membrane channel protein TolC [K12340]
- secD (MPHASIOC01_002714): (GenBank) protein translocase subunit SecD [K03072]
- secF (MPHASIOC01_002713): (GenBank) protein translocase subunit SecF [K03074]
- secE (MPHASIOC01_005185): (GenBank) preprotein translocase subunit SecE [K03073]
- secG (MPHASIOC01_003675): (GenBank) preprotein translocase subunit SecG [K03075]
- secY (MPHASIOC01_003777): (GenBank) preprotein translocase subunit SecY [K03076]
- yajC (MPHASIOC01_002715): (GenBank) preprotein translocase subunit YajC [K03210]
- yidC (MPHASIOC01_005503): (GenBank) membrane protein insertase YidC [K03217]
- secA (MPHASIOC01_004508): (GenBank) preprotein translocase subunit SecA [K03070; EC 7.4.2.8]
- secM (MPHASIOC01_004509): (GenBank) secA translation cis-regulator SecM [K13301]
- ftsY (MPHASIOC01_000358): (GenBank) signal recognition particle-docking protein FtsY [K03110]
- secB (MPHASIOC01_005371): (GenBank) protein-export chaperone SecB [K03071]
- ffh (MPHASIOC01_002891): (GenBank) signal recognition particle protein [K03106; EC 3.6.5.4]
- tatA (MPHASIOC01_005211): (GenBank) twin-arginine translocase TatA/TatE family subunit [K03116]
- tatB (MPHASIOC01_005210): (GenBank) Sec-independent protein translocase protein TatB [K03117]
- tatC (MPHASIOC01_005209): (GenBank) Sec-independent protein translocase subunit TatC [K03118]
- tatE (MPHASIOC01_003951): (GenBank) twin-arginine translocase subunit TatE [K03425]
- MPHASIOC01_002052: lytic transglycosylase domain-containing protein [K03194]
- MPHASIOC01_002053: TrbC/VirB2 family protein [K03197]
- MPHASIOC01_002055: type IV secretion system protein [K03200]
- virB9 (MPHASIOC01_002060): (GenBank) P-type conjugative transfer protein VirB9 [K03204]
- MPHASIOC01_002057: type IV secretion system protein [K03201]
- MPHASIOC01_002059: type IV secretion system protein [K03203]
- virB10 (MPHASIOC01_002061): (GenBank) VirB10/TraB/TrbI family type IV secretion system protein [K03195]
- MPHASIOC01_002054: VirB3 family type IV secretion system protein [K03199; EC 7.4.2.8]
- virB11 (MPHASIOC01_002062): (GenBank) P-type DNA transfer ATPase VirB11 [K03196; EC 7.4.2.8]
- tssI (MPHASIOC01_000038): (GenBank) type VI secretion system tip protein TssI/VgrG [K11904]
- vgrG (MPHASIOC01_001161): (GenBank) type VI secretion system tip protein VgrG [K11904]
- vgrG (MPHASIOC01_002746): (GenBank) type VI secretion system tip protein VgrG [K11904]
- vgrG (MPHASIOC01_003881): (GenBank) type VI secretion system tip protein VgrG [K11904]
- tssI (MPHASIOC01_004752): (GenBank) type VI secretion system tip protein TssI/VgrG [K11904]
- vgrG (MPHASIOC01_005003): (GenBank) type VI secretion system tip protein VgrG [K11904]
- MPHASIOC01_000025: type VI secretion system tube protein Hcp [K11903]
- MPHASIOC01_001324: Hcp family type VI secretion system effector [K11903]
- tssD (MPHASIOC01_003111): (GenBank) type VI secretion system tube protein TssD [K11903]
- tssD (MPHASIOC01_003288): (GenBank) type VI secretion system tube protein TssD [K11903]
- hcp (MPHASIOC01_003883): (GenBank) type VI secretion system effector Hcp [K11903]
- MPHASIOC01_004053: type VI secretion system tube protein Hcp [K11903]
- tssJ (MPHASIOC01_000017): (GenBank) type VI secretion system lipoprotein TssJ [K11906]
- tssJ (MPHASIOC01_000394): (GenBank) type VI secretion system lipoprotein TssJ [K11906]
- tssJ (MPHASIOC01_002735): (GenBank) type VI secretion system lipoprotein TssJ [K11906]
- tssM (MPHASIOC01_000020): (GenBank) type VI secretion system membrane subunit TssM [K11891]
- MPHASIOC01_000389: ImcF-related family protein [K11891]
- MPHASIOC01_001173: ImcF-related family protein [K11891]
- MPHASIOC01_002739: ImcF-related family protein [K11891]
- MPHASIOC01_004745: type VI secretion protein IcmF/TssM N-terminal domain-containing protein [K11891]
- MPHASIOC01_004995: ImcF-related family protein [K11891]
- MPHASIOC01_000019: DotU family type VI secretion system protein [K11892]
- tssL (MPHASIOC01_002748): (GenBank) type VI secretion system protein TssL, short form [K11892]
- tssL (MPHASIOC01_003885): (GenBank) type VI secretion system protein TssL, short form [K11892]
- MPHASIOC01_004746: DotU family type IV/VI secretion system protein [K11892]
- tssH (MPHASIOC01_000036): (GenBank) type VI secretion system ATPase TssH [K11907]
- tssH (MPHASIOC01_003882): (GenBank) type VI secretion system ATPase TssH [K11907]
- tssH (MPHASIOC01_004744): (GenBank) type VI secretion system ATPase TssH [K11907]
